Pathway: Glycerophospholipid metabolism - Lysinibacillus agricola
KEGG pathway lagr00564
Organism: Lysinibacillus agricola (Prokaryotes > Bacteria > Bacilli > Lysinibacillus)
Derived from the reference map by orthology, which does not show that the pathway is active here.
Class: Metabolism > Lipid metabolism

## Phosphatidylethanolamine (PE) biosynthesis, PA => PS => PE (module M00093, complete in this genome)
1) Phosphatidate => CDP-diacylglycerol. CTP + Phosphatidate <=> Diphosphate + CDP-diacylglycerol (R01799, EC 2.7.7.41). Catalysed by phosphatidate cytidylyltransferase: FJQ98_06285.
2) CDP-diacylglycerol => Phosphatidylserine. CDP-diacylglycerol + L-Serine <=> CMP + Phosphatidylserine (R01800, EC 2.7.8.8). Catalysed by CDP-diacylglycerol---serine O-phosphatidyltransferase: pssA (FJQ98_19835).
3) Phosphatidylserine => Phosphatidylethanolamine. Phosphatidylserine <=> Phosphatidylethanolamine + CO2 (R02055, EC 4.1.1.65). Catalysed by phosphatidylserine decarboxylase: FJQ98_19830.

## Further reactions
1,2-Diacyl-sn-glycerol => Phosphatidate. ATP + 1,2-Diacyl-sn-glycerol <=> ADP + Phosphatidate (R02240, EC 2.7.1.107). Catalysed by diacylglycerol kinase (ATP): FJQ98_23070.
sn-Glycero-3-phosphocholine => sn-Glycerol 3-phosphate + Choline. sn-Glycero-3-phosphocholine + H2O <=> Choline + sn-Glycerol 3-phosphate (R01030, EC 3.1.4.46). Catalysed by glycerophosphoryl diester phosphodiesterase: FJQ98_02285, FJQ98_05430, FJQ98_10700, FJQ98_11075, FJQ98_17975.
sn-Glycerol 3-phosphate <=> Glycerone phosphate. sn-Glycerol 3-phosphate + NAD+ <=> Glycerone phosphate + NADH + H+ (R00842, EC 1.1.1.94). Catalysed by glycerol-3-phosphate dehydrogenase (NAD(P)+): FJQ98_08370.
1-Acyl-sn-glycerol 3-phosphate => Phosphatidate. Phosphatidate + CoA <=> 1-Acyl-sn-glycerol 3-phosphate + Acyl-CoA (R02241, EC 2.3.1.51). Catalysed by 1-acyl-sn-glycerol-3-phosphate acyltransferase: FJQ98_12660, FJQ98_24200.
sn-Glycerol 1-phosphate => Heptaprenylglyceryl phosphate. sn-Glycerol 1-phosphate + all-trans-Heptaprenyl diphosphate <=> Heptaprenylglyceryl phosphate + Diphosphate (R12699, EC 2.5.1.-). Catalysed by heptaprenylglyceryl phosphate synthase: FJQ98_23115.
sn-Glycerol 3-phosphate <=> Glycerone phosphate. sn-Glycerol 3-phosphate + NADP+ <=> Glycerone phosphate + NADPH + H+ (R00844, EC 1.1.1.94). Catalysed by glycerol-3-phosphate dehydrogenase (NAD(P)+): FJQ98_08370.
sn-Glycerol 3-phosphate <=> Glycerone phosphate. sn-Glycerol 3-phosphate + FAD <=> Glycerone phosphate + FADH2 (R00848, EC 1.1.5.3). Catalysed by glycerol-3-phosphate dehydrogenase: FJQ98_04755, FJQ98_06675.
sn-Glycerol 3-phosphate => 1-Acyl-sn-glycerol 3-phosphate. Acyl phosphate + sn-Glycerol 3-phosphate <=> 1-Acyl-sn-glycerol 3-phosphate + Orthophosphate (R12241, EC 2.3.1.275). Catalysed by acyl phosphate:glycerol-3-phosphate acyltransferase: FJQ98_02115, plsY (FJQ98_13805).
Ethanolamine <=> Acetaldehyde. Ethanolamine <=> Acetaldehyde + Ammonia (R00749, EC 4.3.1.7). Catalysed by ethanolamine ammonia-lyase large subunit: FJQ98_08025, FJQ98_09095; ethanolamine ammonia-lyase small subunit: eutC (FJQ98_08035), eutC (FJQ98_09100); ethanolamine utilization protein EutA: FJQ98_09090.
sn-Glycero-3-phosphoethanolamine => Ethanolamine + sn-Glycerol 3-phosphate. sn-Glycero-3-phosphoethanolamine + H2O <=> Ethanolamine + sn-Glycerol 3-phosphate (R01470, EC 3.1.4.46). Catalysed by glycerophosphoryl diester phosphodiesterase: FJQ98_02285, FJQ98_05430, FJQ98_10700, FJQ98_11075, FJQ98_17975.
CDP-diacylglycerol => Phosphatidylglycerophosphate. CDP-diacylglycerol + sn-Glycerol 3-phosphate <=> CMP + Phosphatidylglycerophosphate (R01801, EC 2.7.8.5). Catalysed by CDP-diacylglycerol---glycerol-3-phosphate 3-phosphatidyltransferase: pgsA (FJQ98_06490).
Phosphatidylglycerophosphate => Phosphatidylglycerol. Phosphatidylglycerophosphate + H2O <=> Phosphatidylglycerol + Orthophosphate (R02029, EC 3.1.3.27). Catalysed by phosphatidylglycerophosphatase B: FJQ98_24005.
Phosphatidylglycerol => Cardiolipin. 2 Phosphatidylglycerol <=> Cardiolipin + Glycerol (R07390, EC 2.7.8.-). Catalysed by cardiolipin synthase A/B: cls (FJQ98_23820).

## Other genes on the map
FJQ98_22130: alpha/beta hydrolase [K01048; EC 3.1.1.5]

## Modules complete in this genome
Phosphatidylethanolamine (PE) biosynthesis, PA => PS => PE (M00093)
